Archaella in Haloplanus aerogenes JCM 16430

Genome GCF_003856835.1 (Euryarchaeota); 11 of 14 orthologous groups present.

- ArlA, Archaellin (archaeal flagellin) ArlA/FlaB (COG1681): DU502_RS07895 (WP_121918845.1, 232 aa)
- ArlJ, Archaellum membrane component ArlJ/FlaJ (COG1955): DU502_RS03625 (WP_241966792.1, 614 aa), DU502_RS06185 (WP_121920857.1, 674 aa), DU502_RS07945 (WP_121918854.1, 581 aa), DU502_RS11245 (WP_121919447.1, 708 aa)
- ArlH, Archaellum ATP-binding component ArlH/FlaH (COG2874): DU502_RS07935 (WP_121918852.1, 252 aa)
- ArlD, Archaellum component ArlD/ArlE/FlaD/FlaE (COG3351): DU502_RS01060 (WP_121921115.1, 157 aa), DU502_RS02225 (WP_121919994.1, 170 aa), DU502_RS07920 (WP_121918849.1, 483 aa)
- ArlC, Archaellum component ArlC/FlaC (COG3352): DU502_RS07920 (WP_121918849.1, 483 aa)
- ArlF, Archaellum component ArlF, ArlF/FlaF/FlaG flagellin family (COG3353): DU502_RS07925 (WP_121918850.1, 143 aa)
- ArlG, Archaellum component ArlG, ArlG/FlaF/FlaG flagellin family (COG3354): DU502_RS07930 (WP_121918851.1, 149 aa)
- AbfR1, Transcriptional regulator of archaellar biosynthesis/biofilm formation AfbR (COG3355): DU502_RS00795 (WP_121921162.1, 126 aa), DU502_RS08720 (WP_121918995.1, 177 aa), DU502_RS09725 (WP_121919178.1, 128 aa), DU502_RS11200 (WP_121919438.1, 133 aa), DU502_RS12335 (WP_121920533.1, 125 aa)
- ArnR, Transcriptional regulator of archaellar expression ArnR (COG4742): DU502_RS03150 (WP_121919823.1, 258 aa), DU502_RS06920 (WP_121920719.1, 293 aa), DU502_RS07725 (WP_124897045.1, 340 aa), DU502_RS10535 (WP_121919321.1, 264 aa), DU502_RS11770 (WP_124897068.1, 271 aa), DU502_RS14945 (WP_121921549.1, 253 aa)
- CheF, Archaeal chemotaxis protein CheF (COG2469): DU502_RS07950 (WP_121918855.1, 289 aa), DU502_RS07960 (WP_121918857.1, 288 aa), DU502_RS09395 (WP_121919121.1, 293 aa)
- TbsP, Regulator of haloarchaeal motility, adhesion and cell morphology (COG6084): DU502_RS14180 (WP_121920195.1, 271 aa)
Not found in this genome: ArlK (COG6082), ArlX (COG6090), EarA (COG3373)
